Exchange and demand reactions in Erysipelatoclostridium sp1 (metagenomic species pangenome msp_0188)
Subsystem of Gut microbiome atlas model msp_0188, a genome-scale metabolic model of Erysipelatoclostridium sp1 (metagenomic species pangenome msp_0188). It holds 148 reactions.

Boundary reactions, boundary, both ways: Cl-; Cu2+; Mg; Ca2+; H2O; Fe2+; fe3; L-Alanine; L-Arginine; L-Asparagine; L-Aspartate; L-Cysteine; L-Glutamate; L-Glutamine; L-Histidine; L-Isoleucine; L-Leucine; L-Lysine; L-Methionine; L-Phenylalanine; L-Threonine; L-Tryptophan; L-Tyrosine; L-Valine; Glycine; L-Proline; Mn2+; Co2+; Folate; H+; Zn2+; L-Serine.
Boundary reactions, boundary, closed by default: Sulfate; Nitrite; O2; H2S; Amylotriose; BIOT; Cytidine; Cytosine; D-Alanine; Deoxyguanosine; Deoxyinosine; Deoxyuridine; D-Serine; GLUM; Glycerol; GSH; Guanine; Homocysteine; L-Inositol; Ornithine; PPi; XAN; (R)-3-Hydroxybutanoate; 5'-Deoxyadenosine; BET; Calomide; Carnosine; Cbl; Citrate; Cys-Gly; Dulcose; Glycolaldehyde; Maltohexaose; Methanol; N-Acetyl-D-glucosamine; PM; Putrescine; Salicin; Sorbitol; Spermidine; Taurine; Thiamin; TRHL; Ursin; Oxidized glutathione; Adenine; Nicotinamide; 4-Hydroxybenzoate; D-Glutamate; N-Acetyl-D-mannosamine; Siroheme; Menaquinone 7; 2-Demethylmenaquinone 8; Menaquinone 8; Ubiquinone-8; ABEE; Neu5Ac; Nicotinamide ribonucleotide; 1,2-Diacyl-sn-glycerol dioctadecanoyl; Oxalate; L-Fucose; Arabinan; Amylose; Melitose; H2O2; NO; Sulfite.
Boundary reactions, boundary, leaves the system: NH3; Biomass; Butyrate; D-Lactate; Ethanol; Formate; L-Lactate; Propionate; CO2; Acetate; Succinate; (S,S)-2,3-Butanediol; BDOH; Acetaldehyde; Choline; Acetoacetate; Formaldehyde; Fumarate; indol; Isovaleric acid.
Boundary reactions, boundary, enters the system: Phosphate; D-Glucose; Adenosine; AMP; Deoxyadenosine; Deoxycytidine; D-Ribose; Heme; HYXN; Inosine; LACT; L-Arabinose; Maltose; Niacin; Pyridoxal; Riboflavin; Sucrose; Thymidine; Thyminose; Uracil; Uridine; Nitrate; PAN; D-Fructose; D-Mannose; L-Rhamnose; beta D-Galactose; Starch; Melibiose.